Gluconeogenesis in Novipirellula aureliae

Class: Carbohydrate biosynthesis. Proteins placed by automatic annotation (unreviewed entries).

Member: phosphoenolpyruvate carboxykinase (GTP) (EC 4.1.1.32). Genes: pckG (Q31b_45170, A0A5C6DLR0)
  oxaloacetate + GTP = phosphoenolpyruvate + GDP + CO2 [RHEA:10388]
Member: pyruvate, water dikinase (EC 2.7.9.2). Genes: ppsA (Q31b_19450, A0A5C6EB62)
  pyruvate + ATP + H2O = phosphoenolpyruvate + AMP + phosphate + 2 H(+) [RHEA:11364]
Member: glucose-6-phosphate isomerase (EC 5.3.1.9). Genes: pgi (Q31b_23710, A0A5C6E335)
  alpha-D-glucose 6-phosphate = beta-D-fructose 6-phosphate [RHEA:11816]
Member: triose-phosphate isomerase (EC 5.3.1.1). Genes: tpiA (Q31b_00280, A0A5C6E7S7)
  D-glyceraldehyde 3-phosphate = dihydroxyacetone phosphate [RHEA:18585]
